L-lysine biosynthesis via AAA pathway in Ignavibacterium album JCM 16511

Class: Amino-acid biosynthesis. Proteins placed by automatic annotation (unreviewed entries).

Sub-pathway: L-alpha-aminoadipate from 2-oxoglutarate
Step 3 of 5: homoaconitate hydratase (EC 4.2.1.36); aconitate hydratase (EC 4.2.1.3). Genes: IALB_1150 (I0AIQ4)
  (2R,3S)-homoisocitrate = cis-homoaconitate + H2O [RHEA:15485]
  citrate = D-threo-isocitrate [RHEA:10336]
